Organism: Marinigracilibium pacificum. Proteins placed by automatic annotation (unreviewed entries).

Other members. Genes: efp (HH304_20150, A0A848JCK4)

Pathway: polypeptide chain elongation (protein biosynthesis) in Marinigracilibium pacificum.
